Organism: Lonicera japonica
Source: MapMan bin assignment (PLAZA 5.0)

Genes assigned to this bin (1):
- Lj5C97T20

MapMan bin: Phytohormone action > jasmonic acid > conjugation and degradation > jasmonoyl-amino acid hydroxylase
Identifier: 11.7.3.4
Parent bin: Phytohormone action > jasmonic acid > conjugation and degradation
